spermidine biosynthesis I

Organism: Brassica rapa FPsc
Source: Brapa_FPscCyc table of 20180702 (computationally predicted pathway/genome database)

Identifier: BSUBPOLYAMSYN-PWY
Synonyms: arginine degradation to spermidine; spermidine biosynthesis
Pathway class: Spermidine Biosynthesis
Part of: L-methionine salvage cycle I (bacteria and plants)
Linked pathways: putrescine -> putrescine biosynthesis I -> putrescine biosynthesis III; S-adenosyl-L-methionine -> S-adenosyl-L-methionine biosynthesis
Evidence in the reference record: experimental

Summary (from the reference record of this pathway):
General Information: The polyamines (the most common of which are putrescine, spermidine and spermine) are a group of positively charged organic polycations that are involved in many biological processes, including binding to nucleic acids, stabilizing membranes, and stimulating several enzymes. In plants, polyamines have been involved in senescence and morphogenesis [PMID 11537482]. Their specific molecular functions in vivo are however not yet fully understood. putrescine and spermidine are found in all life forms, and spermine is found mostly in eukaryotes. spermidine is formed by the addition of a propylamine moiety to putrescine, catalyzed by an aminopropyltransferase termed spermidine synthase. The propylamine group is transferred from S-adenosyl 3-(methylthio)propylamine, which is produced by the action of the pyruvoyl-containing enzyme adenosylmethionine decarboxylase. The other product of the aminopropyltransferase reaction is S-methyl-5'-thioadenosine (MTA), which is recycled back to L-methionine.

Reaction steps:
1. S-adenosyl-L-methionine + H+ => S-adenosyl 3-(methylsulfanyl)propylamine + CO2 (EC 4.1.1.50; SAMDECARB-RXN)
   enzyme: S-adenosylmethionine decarboxylase, encoded by Brara.A03903, Brara.B00795, Brara.C00700, Brara.C00859, Brara.C02987, Brara.E03578, Brara.J01690, Brara.J01921
2. putrescine + S-adenosyl 3-(methylsulfanyl)propylamine => H+ + spermidine + S-methyl-5'-thioadenosine (EC 2.5.1.16; SPERMIDINESYN-RXN)
   enzyme: spermidine synthase, encoded by Brara.B01473, Brara.G00966, Brara.H02195, Brara.I03211, Brara.J00820, Brara.J02724

Genes (14): Brara.A03903, Brara.B00795, Brara.C00700, Brara.C00859, Brara.C02987, Brara.E03578, Brara.J01690, Brara.J01921, Brara.B01473, Brara.G00966, Brara.H02195, Brara.I03211, Brara.J00820, Brara.J02724
